Organism: Paracidovorax wautersii. Proteins placed by automatic annotation (unreviewed entries).

Sub-pathway: L-glutamate 5-semialdehyde from L-glutamate
Step 1 of 2: glutamate 5-kinase (EC 2.7.2.11). Genes: proB (SAMN04489711_104378, A0A1I2CYK8)
  L-glutamate + ATP = L-glutamyl 5-phosphate + ADP [RHEA:14877]
Step 2 of 2: glutamate-5-semialdehyde dehydrogenase (EC 1.2.1.41). Genes: proA (SAMN04489711_102456, A0A1I2B9Z4)
  L-glutamate 5-semialdehyde + phosphate + NADP(+) = L-glutamyl 5-phosphate + NADPH + H(+) [RHEA:19541]

Sub-pathway: L-proline from L-glutamate 5-semialdehyde
Step 1 of 1: pyrroline-5-carboxylate reductase (EC 1.5.1.2). Genes: proC (SAMN04489711_12062, A0A1I2HA23)
  L-proline + NADP(+) = (S)-1-pyrroline-5-carboxylate + NADPH + 2 H(+) [RHEA:14109]
  L-proline + NAD(+) = (S)-1-pyrroline-5-carboxylate + NADH + 2 H(+) [RHEA:14105]

Pathway: L-proline biosynthesis (amino-acid biosynthesis) in Paracidovorax wautersii.
